AMP biosynthesis via salvage pathway in Inconstantimicrobium porci

Class: Purine metabolism. Proteins placed by automatic annotation (unreviewed entries).

Sub-pathway: AMP from ADP
Step 1 of 1: adenylate kinase (EC 2.7.4.3). Genes: adk (FYJ33_03145, A0A7X2T0B7)
  AMP + ATP = 2 ADP [RHEA:12973]

Sub-pathway: AMP from adenine
Step 1 of 1: adenine phosphoribosyltransferase (EC 2.4.2.7). Genes: apt (FYJ33_00080, A0A7X2MVH8)
  AMP + diphosphate = 5-phospho-alpha-D-ribose 1-diphosphate + adenine [RHEA:16609]
